Sucrose biosynthesis in Dendronalium phyllosphericum CENA369

Class: Glycan biosynthesis. Proteins placed by automatic annotation (unreviewed entries).

Sub-pathway: sucrose from D-fructose 6-phosphate and UDP-alpha-D-glucose
Step 2 of 2: sucrose-phosphate phosphatase (EC 3.1.3.24). Genes: I8752_01080 (A0A8J7I1K9)
  sucrose 6(F)-phosphate + H2O = sucrose + phosphate [RHEA:19289]
